Organism: Eucalyptus grandis
Source: PlantRegMap
Method: promoter scan with the factor's binding motif, no further support

Genes with the motif in their promoter (584):
Eucgr.A00295, Eucgr.A00305, Eucgr.A00308, Eucgr.A00359, Eucgr.A00365, Eucgr.A00435, Eucgr.A00479, Eucgr.A00505, Eucgr.A00682, Eucgr.A00722, Eucgr.A00899, Eucgr.A00936, Eucgr.A00937, Eucgr.A00940, Eucgr.A00945, Eucgr.A01052, Eucgr.A01065, Eucgr.A01067, Eucgr.A01101, Eucgr.A01112, Eucgr.A01298, Eucgr.A01473, Eucgr.A01500, Eucgr.A01567, Eucgr.A01568,
Eucgr.A01598, Eucgr.A01616, Eucgr.A01650, Eucgr.A01891, Eucgr.A02122, Eucgr.A02128, Eucgr.A02148, Eucgr.A02263, Eucgr.A02278, Eucgr.A02331, Eucgr.A02550, Eucgr.A02554, Eucgr.A02705, Eucgr.A02717, Eucgr.A02929, Eucgr.A02970, Eucgr.B00045, Eucgr.B00046, Eucgr.B00231, Eucgr.B00288, Eucgr.B00348, Eucgr.B00413, Eucgr.B00415, Eucgr.B00458, Eucgr.B00496,
Eucgr.B00497, Eucgr.B00498, Eucgr.B00500, Eucgr.B00583, Eucgr.B00606, Eucgr.B00615, Eucgr.B00631, Eucgr.B00947, Eucgr.B01010, Eucgr.B01041, Eucgr.B01055, Eucgr.B01151, Eucgr.B01192, Eucgr.B01196, Eucgr.B01206, Eucgr.B01302, Eucgr.B01416, Eucgr.B01420, Eucgr.B01450, Eucgr.B01523, Eucgr.B01565, Eucgr.B01642, Eucgr.B01747, Eucgr.B01758, Eucgr.B01870,
Eucgr.B02028, Eucgr.B02179, Eucgr.B02195, Eucgr.B02323, Eucgr.B02324, Eucgr.B02328, Eucgr.B02337, Eucgr.B02395, Eucgr.B02396, Eucgr.B02397, Eucgr.B02399, Eucgr.B02468, Eucgr.B02469, Eucgr.B02481, Eucgr.B02723, Eucgr.B02881, Eucgr.B02957, Eucgr.B02997, Eucgr.B03066, Eucgr.B03130, Eucgr.B03174, Eucgr.B03186, Eucgr.B03318, Eucgr.B03415, Eucgr.B03440,
Eucgr.B03489, Eucgr.B03559, Eucgr.B03771, Eucgr.B03802, Eucgr.B03884, Eucgr.C00054, Eucgr.C00157, Eucgr.C00234, Eucgr.C00269, Eucgr.C00271, Eucgr.C00296, Eucgr.C00339, Eucgr.C00370, Eucgr.C00590, Eucgr.C00624, Eucgr.C00653, Eucgr.C00819, Eucgr.C00828, Eucgr.C00889, Eucgr.C00906, Eucgr.C00933, Eucgr.C01056, Eucgr.C01062, Eucgr.C01071, Eucgr.C01353,
Eucgr.C01375, Eucgr.C01529, Eucgr.C01740, Eucgr.C01763, Eucgr.C01977, Eucgr.C02191, Eucgr.C02273, Eucgr.C02284, Eucgr.C02807, Eucgr.C02908, Eucgr.C02956, Eucgr.C03062, Eucgr.C03118, Eucgr.C03401, Eucgr.C03568, Eucgr.C03576, Eucgr.C03591, Eucgr.C03632, Eucgr.C03719, Eucgr.C03730, Eucgr.C03898, Eucgr.C03994, Eucgr.C04021, Eucgr.C04022, Eucgr.C04097,
Eucgr.C04162, Eucgr.C04290, Eucgr.C04292, Eucgr.C04303, Eucgr.C04403, Eucgr.D00163, Eucgr.D00194, Eucgr.D00253, Eucgr.D00266, Eucgr.D00505, Eucgr.D00591, Eucgr.D00592, Eucgr.D00593, Eucgr.D00594, Eucgr.D00595, Eucgr.D00609, Eucgr.D00636, Eucgr.D00662, Eucgr.D00810, Eucgr.D00853, Eucgr.D01091, Eucgr.D01330, Eucgr.D01501, Eucgr.D01504, Eucgr.D01511,
Eucgr.D01763, Eucgr.D01815, Eucgr.D01884, Eucgr.D02120, Eucgr.D02169, Eucgr.D02217, Eucgr.D02344, Eucgr.D02395, Eucgr.D02495, Eucgr.D02595, Eucgr.E00010, Eucgr.E00072, Eucgr.E00176, Eucgr.E00243, Eucgr.E00275, Eucgr.E00329, Eucgr.E00434, Eucgr.E00532, Eucgr.E00581, Eucgr.E00586, Eucgr.E00589, Eucgr.E00591, Eucgr.E00659, Eucgr.E00692, Eucgr.E00744,
Eucgr.E00765, Eucgr.E00837, Eucgr.E00943, Eucgr.E01213, Eucgr.E01246, Eucgr.E01247, Eucgr.E01268, Eucgr.E01302, Eucgr.E01392, Eucgr.E01525, Eucgr.E01789, Eucgr.E01811, Eucgr.E01877, Eucgr.E01903, Eucgr.E01904, Eucgr.E02013, Eucgr.E02332, Eucgr.E02789, Eucgr.E02854, Eucgr.E02950, Eucgr.E02953, Eucgr.E02972, Eucgr.E03226, Eucgr.E03416, Eucgr.E03453,
Eucgr.E03523, Eucgr.E03525, Eucgr.E03840, Eucgr.E03975, Eucgr.E04044, Eucgr.E04045, Eucgr.E04046, Eucgr.E04047, Eucgr.E04064, Eucgr.E04065, Eucgr.E04112, Eucgr.E04266, Eucgr.E04279, Eucgr.E04289, Eucgr.F00073, Eucgr.F00080, Eucgr.F00114, Eucgr.F00192, Eucgr.F00198, Eucgr.F00224, Eucgr.F00240, Eucgr.F00244, Eucgr.F00348, Eucgr.F00446, Eucgr.F00573,
Eucgr.F00651, Eucgr.F00760, Eucgr.F00809, Eucgr.F00899, Eucgr.F00988, Eucgr.F01057, Eucgr.F01092, Eucgr.F01214, Eucgr.F01479, Eucgr.F01518, Eucgr.F01520, Eucgr.F01623, Eucgr.F01938, Eucgr.F02001, Eucgr.F02015, Eucgr.F02033, Eucgr.F02041, Eucgr.F02065, Eucgr.F02074, Eucgr.F02079, Eucgr.F02083, Eucgr.F02125, Eucgr.F02192, Eucgr.F02313, Eucgr.F02384,
Eucgr.F02389, Eucgr.F02490, Eucgr.F02565, Eucgr.F02579, Eucgr.F02650, Eucgr.F02770, Eucgr.F02885, Eucgr.F02946, Eucgr.F03076, Eucgr.F03098, Eucgr.F03155, Eucgr.F03160, Eucgr.F03334, Eucgr.F03361, Eucgr.F03546, Eucgr.F03585, Eucgr.F03595, Eucgr.F03596, Eucgr.F03598, Eucgr.F03621, Eucgr.F03907, Eucgr.F03936, Eucgr.F03937, Eucgr.F03940, Eucgr.F03953,
Eucgr.F04313, Eucgr.F04365, Eucgr.G00422, Eucgr.G00549, Eucgr.G00624, Eucgr.G00662, Eucgr.G00670, Eucgr.G00754, Eucgr.G00765, Eucgr.G00848, Eucgr.G01038, Eucgr.G01079, Eucgr.G01082, Eucgr.G01083, Eucgr.G01100, Eucgr.G01101, Eucgr.G01108, Eucgr.G01364, Eucgr.G01703, Eucgr.G01825, Eucgr.G01988, Eucgr.G01997, Eucgr.G01998, Eucgr.G02004, Eucgr.G02006,
Eucgr.G02028, Eucgr.G02032, Eucgr.G02033, Eucgr.G02067, Eucgr.G02094, Eucgr.G02341, Eucgr.G02342, Eucgr.G02375, Eucgr.G02457, Eucgr.G02544, Eucgr.G02583, Eucgr.G02657, Eucgr.G02704, Eucgr.G02733, Eucgr.G02791, Eucgr.G02857, Eucgr.G02997, Eucgr.G03096, Eucgr.G03146, Eucgr.G03187, Eucgr.G03197, Eucgr.G03277, Eucgr.G03287, Eucgr.H00043, Eucgr.H00133,
Eucgr.H00172, Eucgr.H00189, Eucgr.H00220, Eucgr.H00256, Eucgr.H00330, Eucgr.H00332, Eucgr.H00365, Eucgr.H00520, Eucgr.H00579, Eucgr.H00599, Eucgr.H00612, Eucgr.H00682, Eucgr.H00713, Eucgr.H00882, Eucgr.H01085, Eucgr.H01204, Eucgr.H01256, Eucgr.H01279, Eucgr.H01336, Eucgr.H01351, Eucgr.H01359, Eucgr.H01367, Eucgr.H01489, Eucgr.H01539, Eucgr.H01863,
Eucgr.H02102, Eucgr.H02347, Eucgr.H02430, Eucgr.H02437, Eucgr.H02483, Eucgr.H02490, Eucgr.H02586, Eucgr.H02643, Eucgr.H02664, Eucgr.H02665, Eucgr.H02678, Eucgr.H02696, Eucgr.H02702, Eucgr.H02705, Eucgr.H02715, Eucgr.H02883, Eucgr.H02928, Eucgr.H02950, Eucgr.H02952, Eucgr.H02956, Eucgr.H03026, Eucgr.H03095, Eucgr.H03135, Eucgr.H03318, Eucgr.H03373,
Eucgr.H03435, Eucgr.H03487, Eucgr.H03491, Eucgr.H03501, Eucgr.H03622, Eucgr.H03649, Eucgr.H03930, Eucgr.H03943, Eucgr.H04034, Eucgr.H04061, Eucgr.H04265, Eucgr.H04611, Eucgr.H04992, Eucgr.I00056, Eucgr.I00095, Eucgr.I00097, Eucgr.I00120, Eucgr.I00273, Eucgr.I00390, Eucgr.I00407, Eucgr.I00411, Eucgr.I00453, Eucgr.I00664, Eucgr.I00749, Eucgr.I00756,
Eucgr.I00779, Eucgr.I00967, Eucgr.I01049, Eucgr.I01067, Eucgr.I01117, Eucgr.I01120, Eucgr.I01229, Eucgr.I01490, Eucgr.I01898, Eucgr.I01900, Eucgr.I01902, Eucgr.I01905, Eucgr.I02045, Eucgr.I02066, Eucgr.I02071, Eucgr.I02099, Eucgr.I02199, Eucgr.I02214, Eucgr.I02334, Eucgr.I02402, Eucgr.I02583, Eucgr.I02610, Eucgr.I02661, Eucgr.I02663, Eucgr.I02696,
Eucgr.I02719, Eucgr.J00003, Eucgr.J00075, Eucgr.J00080, Eucgr.J00085, Eucgr.J00118, Eucgr.J00239, Eucgr.J00279, Eucgr.J00294, Eucgr.J00327, Eucgr.J00328, Eucgr.J00404, Eucgr.J00881, Eucgr.J00899, Eucgr.J00983, Eucgr.J01070, Eucgr.J01072, Eucgr.J01091, Eucgr.J01124, Eucgr.J01206, Eucgr.J01207, Eucgr.J01526, Eucgr.J01749, Eucgr.J01790, Eucgr.J01937,
Eucgr.J01959, Eucgr.J02173, Eucgr.J02177, Eucgr.J02254, Eucgr.J02274, Eucgr.J02450, Eucgr.J02474, Eucgr.J02553, Eucgr.J02599, Eucgr.J02655, Eucgr.J02656, Eucgr.J02823, Eucgr.J02846, Eucgr.J02900, Eucgr.J03038, Eucgr.J03060, Eucgr.J03083, Eucgr.J03089, Eucgr.J03142, Eucgr.K00285, Eucgr.K00337, Eucgr.K00408, Eucgr.K00439, Eucgr.K00447, Eucgr.K00717,
Eucgr.K00842, Eucgr.K00928, Eucgr.K01252, Eucgr.K01384, Eucgr.K01454, Eucgr.K01472, Eucgr.K01654, Eucgr.K01928, Eucgr.K02072, Eucgr.K02138, Eucgr.K02173, Eucgr.K02186, Eucgr.K02328, Eucgr.K02351, Eucgr.K02435, Eucgr.K02537, Eucgr.K02549, Eucgr.K02617, Eucgr.K02668, Eucgr.K02729, Eucgr.K02800, Eucgr.K02819, Eucgr.K02835, Eucgr.K02994, Eucgr.K03021,
Eucgr.K03031, Eucgr.K03034, Eucgr.K03036, Eucgr.K03056, Eucgr.K03058, Eucgr.K03138, Eucgr.K03174, Eucgr.K03178, Eucgr.K03384, Eucgr.K03534, Eucgr.L00149, Eucgr.L00172, Eucgr.L00196, Eucgr.L00207, Eucgr.L00221, Eucgr.L00240, Eucgr.L00303, Eucgr.L00313, Eucgr.L00324, Eucgr.L00426, Eucgr.L00469, Eucgr.L00483, Eucgr.L00714, Eucgr.L00763, Eucgr.L00764,
Eucgr.L00885, Eucgr.L00917, Eucgr.L00919, Eucgr.L01310, Eucgr.L01372, Eucgr.L01384, Eucgr.L01430, Eucgr.L01522, Eucgr.L01554, Eucgr.L01578, Eucgr.L01619, Eucgr.L01699, Eucgr.L01715, Eucgr.L01759, Eucgr.L01820, Eucgr.L01849, Eucgr.L01887, Eucgr.L01916, Eucgr.L01923, Eucgr.L02000, Eucgr.L02084, Eucgr.L02149, Eucgr.L02150, Eucgr.L02324, Eucgr.L02501,
Eucgr.L02515, Eucgr.L02937, Eucgr.L02953, Eucgr.L03013, Eucgr.L03014, Eucgr.L03196, Eucgr.L03199, Eucgr.L03281, Eucgr.L03402

Regulon: Eucgr.F02771 targets
